D-alanine biosynthesis in Thermodesulfovibrio aggregans

Class: Amino-acid biosynthesis. Proteins placed by automatic annotation (unreviewed entries).

Sub-pathway: D-alanine from L-alanine
Step 1 of 1: alanine racemase (EC 5.1.1.1). Genes: TAGGR_2162 (A0A0U9HS87)
  L-alanine = D-alanine [RHEA:20249]
